Organism: Oryza alta
Source: MapMan bin assignment (PLAZA 5.0)

Genes assigned to this bin (2):
- GWHGAZTO018289
- GWHGAZTO069923

MapMan bin: Vesicle trafficking > Golgi-ER retrograde trafficking > vesicle tethering > COG tethering complex > component COG4
Identifier: 22.2.3.1.4
Parent bin: Vesicle trafficking > Golgi-ER retrograde trafficking > vesicle tethering > COG tethering complex
